IMP biosynthesis via de novo pathway in Wallemia ichthyophaga EXF-994

Class: Purine metabolism. Proteins placed by automatic annotation (unreviewed entries).

Sub-pathway: 5-amino-1-(5-phospho-D-ribosyl)imidazole from N(2)-formyl-N(1)-(5-phospho-D-ribosyl)glycinamide
Step 1 of 2: phosphoribosylformylglycinamidine synthase (EC 6.3.5.3). Genes: J056_001632 (R9ABP2)
  N(2)-formyl-N(1)-(5-phospho-beta-D-ribosyl)glycinamide + L-glutamine + ATP + H2O = 2-formamido-N(1)-(5-O-phospho-beta-D-ribosyl)acetamidine + L-glutamate + ADP + phosphate + H(+) [RHEA:17129]
Step 2 of 2: phosphoribosylformylglycinamidine cyclo-ligase (EC 6.3.3.1); phosphoribosylamine--glycine ligase (EC 6.3.4.13). Genes: J056_003784 (R9AIS8)
  2-formamido-N(1)-(5-O-phospho-beta-D-ribosyl)acetamidine + ATP = 5-amino-1-(5-phospho-beta-D-ribosyl)imidazole + ADP + phosphate + H(+) [RHEA:23032]
  5-phospho-beta-D-ribosylamine + glycine + ATP = N(1)-(5-phospho-beta-D-ribosyl)glycinamide + ADP + phosphate + H(+) [RHEA:17453]

Sub-pathway: 5-amino-1-(5-phospho-D-ribosyl)imidazole-4-carboxylate from 5-amino-1-(5-phospho-D-ribosyl)imidazole (carboxylase route)
Step 1 of 1: phosphoribosylaminoimidazole carboxylase (EC 4.1.1.21). Genes: J056_000475 (R9AEV3)
  5-amino-1-(5-phospho-D-ribosyl)imidazole-4-carboxylate + H(+) = 5-amino-1-(5-phospho-beta-D-ribosyl)imidazole + CO2 [RHEA:10792]

Sub-pathway: 5-amino-1-(5-phospho-D-ribosyl)imidazole-4-carboxamide from 5-amino-1-(5-phospho-D-ribosyl)imidazole-4-carboxylate
Step 2 of 2: adenylosuccinate lyase (EC 4.3.2.2). Genes: J056_001262 (R9AD07)
  (2S)-2-[5-amino-1-(5-phospho-beta-D-ribosyl)imidazole-4-carboxamido]succinate = 5-amino-1-(5-phospho-beta-D-ribosyl)imidazole-4-carboxamide + fumarate [RHEA:23920]
  N(6)-(1,2-dicarboxyethyl)-AMP = fumarate + AMP [RHEA:16853]

Sub-pathway: IMP from 5-formamido-1-(5-phospho-D-ribosyl)imidazole-4-carboxamide
Step 1 of 1: IMP cyclohydrolase (EC 3.5.4.10); phosphoribosylaminoimidazolecarboxamide formyltransferase (EC 2.1.2.3). Genes: J056_002904 (R9ANW3)
  IMP + H2O = 5-formamido-1-(5-phospho-D-ribosyl)imidazole-4-carboxamide [RHEA:18445]
  (6R)-10-formyltetrahydrofolate + 5-amino-1-(5-phospho-beta-D-ribosyl)imidazole-4-carboxamide = 5-formamido-1-(5-phospho-D-ribosyl)imidazole-4-carboxamide + (6S)-5,6,7,8-tetrahydrofolate [RHEA:22192]

Sub-pathway: N(1)-(5-phospho-D-ribosyl)glycinamide from 5-phospho-alpha-D-ribose 1-diphosphate
Step 1 of 2: amidophosphoribosyltransferase (EC 2.4.2.14). Genes: J056_002133 (R9APS1)
  5-phospho-beta-D-ribosylamine + L-glutamate + diphosphate = 5-phospho-alpha-D-ribose 1-diphosphate + L-glutamine + H2O [RHEA:14905]

Not placed at a step:
Other members. Genes: J056_000670 (R9AE68)
